L-isoleucine biosynthesis in Gordonibacter pamelaeae

Class: Amino-acid biosynthesis. Proteins placed by automatic annotation (unreviewed entries).

Sub-pathway: 2-oxobutanoate from pyruvate
Step 1 of 3: (R)-citramalate synthase (EC 2.3.3.21). Genes: C1877_00985 (A0A369M5N0)
  pyruvate + acetyl-CoA + H2O = (3R)-citramalate + CoA + H(+) [RHEA:19045]

Sub-pathway: L-isoleucine from 2-oxobutanoate
Step 1 of 4: acetolactate synthase (EC 2.2.1.6). Genes: C1877_06100 (A0A369M1Q9), ilvB (C1877_06095, A0A369M2N9)
  2 pyruvate + H(+) = (2S)-2-acetolactate + CO2 [RHEA:25249]
Step 2 of 4: ketol-acid reductoisomerase (NADP(+)) (EC 1.1.1.86); ketol-acid reductoisomerase [NAD(P)(+)] (EC 1.1.1.383). Genes: ilvC (C1877_06105, A0A369M2P1)
  (2R)-2,3-dihydroxy-3-methylbutanoate + NADP(+) = (2S)-2-acetolactate + NADPH + H(+) [RHEA:22068]
  (2R,3R)-2,3-dihydroxy-3-methylpentanoate + NADP(+) = (S)-2-ethyl-2-hydroxy-3-oxobutanoate + NADPH + H(+) [RHEA:13493]
Step 3 of 4: dihydroxy-acid dehydratase (EC 4.2.1.9). Genes: ilvD (C1877_06090, A0A369M1Q5)
  (2R,3R)-2,3-dihydroxy-3-methylpentanoate = (S)-3-methyl-2-oxopentanoate + H2O [RHEA:27694]
  (2R)-2,3-dihydroxy-3-methylbutanoate = 3-methyl-2-oxobutanoate + H2O [RHEA:24809]
Step 4 of 4: branched-chain-amino-acid transaminase (EC 2.6.1.42). Genes: ilvE (C1877_00980, A0A369M5Z5)
  L-isoleucine + 2-oxoglutarate = (S)-3-methyl-2-oxopentanoate + L-glutamate [RHEA:24801]
  L-leucine + 2-oxoglutarate = 4-methyl-2-oxopentanoate + L-glutamate [RHEA:18321]
  L-valine + 2-oxoglutarate = 3-methyl-2-oxobutanoate + L-glutamate [RHEA:24813]
